One carbon pool by folate - Azospirillum brasilense Az39
KEGG pathway abq00670
Organism: Azospirillum brasilense Az39 (Prokaryotes > Bacteria > Alphaproteobacteria > Azospirillum)
Derived from the reference map by orthology, which does not show that the pathway is active here.
Class: Metabolism > Metabolism of cofactors and vitamins

C1-unit interconversion, prokaryotes (module M00140, partly present)
1) Tetrahydrofolate <=> 5,10-Methylenetetrahydrofolate. 5,10-Methylenetetrahydrofolate + Glycine + H2O <=> Tetrahydrofolate + L-Serine (R00945, EC 2.1.2.1). Catalysed by glycine hydroxymethyltransferase: glyA (ABAZ39_05890).
2) 5,10-Methylenetetrahydrofolate <=> 5,10-Methenyltetrahydrofolate. 5,10-Methylenetetrahydrofolate + NADP+ <=> 5,10-Methenyltetrahydrofolate + NADPH (R01220, EC 1.5.1.5). Catalysed by methylenetetrahydrofolate dehydrogenase (NADP+) / methenyltetrahydrofolate cyclohydrolase: ABAZ39_00610.
3) 5,10-Methenyltetrahydrofolate <=> 10-Formyltetrahydrofolate. 5,10-Methenyltetrahydrofolate + H2O <=> 10-Formyltetrahydrofolate + H+ (R01655, EC 3.5.4.9). Catalysed by methylenetetrahydrofolate dehydrogenase (NADP+) / methenyltetrahydrofolate cyclohydrolase: ABAZ39_00610.
4) 10-Formyltetrahydrofolate <=> Tetrahydrofolate. Reaction R00943. No gene is listed for this step.

Methionine degradation (module M00035, partly present)
1) L-Methionine => S-Adenosyl-L-methionine. Orthophosphate + Diphosphate + S-Adenosyl-L-methionine <=> ATP + L-Methionine + H2O (R00177, EC 2.5.1.6). Catalysed by S-adenosylmethionine synthetase: ABAZ39_14420.
2) S-Adenosyl-L-methionine => S-Adenosyl-L-homocysteine. Reaction R04858. No gene is listed for this step.
3) S-Adenosyl-L-homocysteine => L-Homocysteine. S-Adenosyl-L-homocysteine + H2O <=> Adenosine + L-Homocysteine (R00192, EC 3.13.2.1). Catalysed by adenosylhomocysteinase: ABAZ39_15355.
4) L-Serine + L-Homocysteine => L-Cystathionine. Reaction R01290. No gene is listed for this step.

Further reactions
* 5-Methyltetrahydrofolate <=> Tetrahydrofolate. 5-Methyltetrahydrofolate + L-Homocysteine <=> Tetrahydrofolate + L-Methionine (R00946, EC 2.1.1.13). Catalysed by 5-methyltetrahydrofolate--homocysteine methyltransferase: ABAZ39_05285.
* Tetrahydrofolate <=> 5,10-Methylenetetrahydrofolate. [Protein]-S8-aminomethyldihydrolipoyllysine + Tetrahydrofolate <=> Dihydrolipoylprotein + 5,10-Methylenetetrahydrofolate + Ammonia (R04125, EC 2.1.2.10). Catalysed by glycine cleavage system T protein (aminomethyltransferase): gcvT (ABAZ39_04635).
* Dihydrofolate <=> Tetrahydrofolate. Tetrahydrofolate + NAD+ <=> Dihydrofolate + NADH + H+ (R00936, EC 1.5.1.3). Catalysed by dihydrofolate reductase: ABAZ39_13680; dihydromonapterin reductase / dihydrofolate reductase: ABAZ39_00770.
* Dihydrofolate <=> Tetrahydrofolate. Tetrahydrofolate + NADP+ <=> Dihydrofolate + NADPH + H+ (R00939, EC 1.5.1.3). Catalysed by dihydrofolate reductase: ABAZ39_13680; dihydromonapterin reductase / dihydrofolate reductase: ABAZ39_00770.
* 5,10-Methylenetetrahydrofolate <=> Tetrahydrofolate. 5,10-Methylenetetrahydrofolate + dUMP + NADPH + H+ <=> Tetrahydrofolate + dTMP + NADP+ (R06613, EC 2.1.1.148). Catalysed by thymidylate synthase (FAD): ABAZ39_09085.
* 5,10-Methylenetetrahydrofolate => 5-Methyltetrahydrofolate. 5-Methyltetrahydrofolate + NAD+ <=> 5,10-Methylenetetrahydrofolate + NADH + H+ (R07168, EC 1.5.1.54). Catalysed by methylenetetrahydrofolate reductase (NADH): ABAZ39_05275, ABAZ39_16195.
* 5,10-Methenyltetrahydrofolate => Folinic acid. Folinic acid <=> 5,10-Methenyltetrahydrofolate + H2O (R02300, EC 2.1.2.10). Catalysed by glycine cleavage system T protein (aminomethyltransferase): gcvT.
* Folinic acid => 5,10-Methenyltetrahydrofolate. ATP + Folinic acid + H+ <=> ADP + Orthophosphate + 5,10-Methenyltetrahydrofolate (R02301, EC 6.3.3.2). Catalysed by 5-formyltetrahydrofolate cyclo-ligase: ABAZ39_04745.
* 5,10-Methenyltetrahydrofolate => Tetrahydrofolate. 5'-Phosphoribosylglycinamide + 5,10-Methenyltetrahydrofolate + H2O <=> 5'-Phosphoribosyl-N-formylglycinamide + Tetrahydrofolate (R04326, EC 2.1.2.2). Catalysed by phosphoribosylglycinamide formyltransferase 1: ABAZ39_19605.
* 10-Formyltetrahydrofolate => Tetrahydrofolate. 10-Formyltetrahydrofolate + H2O <=> Formate + Tetrahydrofolate (R00944, EC 3.5.1.10). Catalysed by formyltetrahydrofolate deformylase: ABAZ39_18135.
* 10-Formyltetrahydrofolate <=> Tetrahydrofolate. 10-Formyltetrahydrofolate + 5'-Phosphoribosylglycinamide <=> Tetrahydrofolate + 5'-Phosphoribosyl-N-formylglycinamide (R04325, EC 2.1.2.2). Catalysed by phosphoribosylglycinamide formyltransferase 1: ABAZ39_19605.
* 10-Formyltetrahydrofolate <=> Tetrahydrofolate. 10-Formyltetrahydrofolate + 1-(5'-Phosphoribosyl)-5-amino-4-imidazolecarboxamide <=> Tetrahydrofolate + 1-(5'-Phosphoribosyl)-5-formamido-4-imidazolecarboxamide (R04560, EC 2.1.2.3). Catalysed by phosphoribosylaminoimidazolecarboxamide formyltransferase / IMP cyclohydrolase: purH (ABAZ39_12755).
* Folate => Tetrahydrofolate. Tetrahydrofolate + 2 NAD+ <=> Folate + 2 NADH + 2 H+ (R00937, EC 1.5.1.3). Catalysed by dihydrofolate reductase: ABAZ39_13680.
* Folate => Tetrahydrofolate. Tetrahydrofolate + 2 NADP+ <=> Folate + 2 NADPH + 2 H+ (R00940, EC 1.5.1.3). Catalysed by dihydrofolate reductase: ABAZ39_13680.
* Folate <=> Dihydrofolate. Dihydrofolate + NAD+ <=> Folate + NADH + H+ (R02235, EC 1.5.1.3). Catalysed by dihydrofolate reductase: ABAZ39_13680.
* Folate <=> Dihydrofolate. Dihydrofolate + NADP+ <=> Folate + NADPH + H+ (R02236, EC 1.5.1.3). Catalysed by dihydrofolate reductase: ABAZ39_13680.

Other genes on the map
* ABAZ39_04645: glycine dehydrogenase [K00282; EC 1.4.4.2]
* ABAZ39_04650: glycine dehydrogenase [K00283; EC 1.4.4.2]
* ABAZ39_02060: dihydrolipoamide dehydrogenase [K00382; EC 1.8.1.4]
* ABAZ39_17550: dihydrolipoamide dehydrogenase [K00382; EC 1.8.1.4]
* ABAZ39_04640: glycine cleavage system protein H [K02437]

Compounds on the reference map, across all species
Tetrahydrofolate; 5,10-Methylenetetrahydrofolate; 10-Formyltetrahydrofolate; Dihydrofolate; 5-Methyltetrahydrofolate; 5,10-Methenyltetrahydrofolate; Folate; 5-Formiminotetrahydrofolate; Folinic acid

Modules complete in this genome
* Glycine cleavage system (M00621)

Related pathways
* Folate biosynthesis
